UDP-alpha-D-glucuronate biosynthesis in Halopelagius longus

Class: Nucleotide-sugar biosynthesis. Proteins placed by automatic annotation (unreviewed entries).

Sub-pathway: UDP-alpha-D-glucuronate from UDP-alpha-D-glucose
Step 1 of 1: UDP-glucose 6-dehydrogenase (EC 1.1.1.22). Genes: DWB78_01215 (A0A1H1AMX3)
  UDP-alpha-D-glucose + 2 NAD(+) + H2O = UDP-alpha-D-glucuronate + 2 NADH + 3 H(+) [RHEA:23596]
